Carbohydrate metabolism
Cenchrus purpureus, MapMan bin assignment (PLAZA 5.0)

Identifier: 3
Child terms with annotated genes: Carbohydrate metabolism > sucrose metabolism (136); Carbohydrate metabolism > gluconeogenesis (13); Carbohydrate metabolism > fermentation (11); Carbohydrate metabolism > plastidial glycolysis (34); Carbohydrate metabolism > nucleotide sugar biosynthesis (131); Carbohydrate metabolism > starch metabolism (124); Carbohydrate metabolism > trehalose metabolism (31); Carbohydrate metabolism > oligosaccharide metabolism (20); Carbohydrate metabolism > sorbitol metabolism (7); Carbohydrate metabolism > mannose metabolism (22); Carbohydrate metabolism > galactose metabolism (4); Carbohydrate metabolism > ribose metabolism (3); Carbohydrate metabolism > oxidative pentose phosphate pathway (50)

Carbohydrate metabolism > sucrose metabolism (136):
GWHGAORA061593, GWHGAORA042483, GWHGAORA030450, GWHGAORA023681, GWHGAORA039362, GWHGAORA027845, GWHGAORA031806, GWHGAORA034380, GWHGAORA045960, GWHGAORA030619, GWHGAORA013549, GWHGAORA035202, GWHGAORA011551, GWHGAORA027330, GWHGAORA055738, GWHGAORA041313, GWHGAORA017666, GWHGAORA033817, GWHGAORA035561, GWHGAORA055886, GWHGAORA057142, GWHGAORA002751, GWHGAORA019541, GWHGAORA015617, GWHGAORA013500,
GWHGAORA064020, GWHGAORA053260, GWHGAORA039430, GWHGAORA025877, GWHGAORA039844, GWHGAORA023091, GWHGAORA056960, GWHGAORA023863, GWHGAORA016707, GWHGAORA055235, GWHGAORA029543, GWHGAORA041333, GWHGAORA014852, GWHGAORA027491, GWHGAORA063512, GWHGAORA031777, GWHGAORA061570, GWHGAORA043283, GWHGAORA028746, GWHGAORA059296, GWHGAORA027823, GWHGAORA058590, GWHGAORA005006, GWHGAORA030994, GWHGAORA003123,
GWHGAORA056261, GWHGAORA004575, GWHGAORA029471, GWHGAORA045554, GWHGAORA040561, GWHGAORA004576, GWHGAORA059384, GWHGAORA049529, GWHGAORA019376, GWHGAORA046199, GWHGAORA045406, GWHGAORA023074, GWHGAORA003621, GWHGAORA050744, GWHGAORA055899, GWHGAORA027455, GWHGAORA002762, GWHGAORA033499, GWHGAORA063493, GWHGAORA063495, GWHGAORA039148, GWHGAORA042486, GWHGAORA037733, GWHGAORA004204, GWHGAORA038068,
GWHGAORA061319, GWHGAORA064275, GWHGAORA022066, GWHGAORA011684, GWHGAORA029948, GWHGAORA062460, GWHGAORA023947, GWHGAORA011557, GWHGAORA056517, GWHGAORA002772, GWHGAORA019821, GWHGAORA023108, GWHGAORA033510, GWHGAORA023072, GWHGAORA042234, GWHGAORA058043, GWHGAORA018017, GWHGAORA020870, GWHGAORA037755, GWHGAORA031634, GWHGAORA023094, GWHGAORA039297, GWHGAORA030248, GWHGAORA061350, GWHGAORA044763,
GWHGAORA065430, GWHGAORA016978, GWHGAORA014933, GWHGAORA011022, GWHGAORA027824, GWHGAORA048533, GWHGAORA044648, GWHGAORA023891, GWHGAORA039363, GWHGAORA033939, GWHGAORA041005, GWHGAORA030806, GWHGAORA051037, GWHGAORA061691, GWHGAORA045796, GWHGAORA065429, GWHGAORA039429, GWHGAORA035275, GWHGAORA065248, GWHGAORA023075, GWHGAORA004342, GWHGAORA042338, GWHGAORA038581, GWHGAORA014981, GWHGAORA042738,
GWHGAORA029338, GWHGAORA022991, GWHGAORA062447, GWHGAORA061595, GWHGAORA057832, GWHGAORA045865, GWHGAORA057928, GWHGAORA058167, GWHGAORA048498, GWHGAORA003636, GWHGAORA007300

Carbohydrate metabolism > gluconeogenesis (13):
GWHGAORA001414, GWHGAORA002915, GWHGAORA002924, GWHGAORA003123, GWHGAORA006797, GWHGAORA006877, GWHGAORA026975, GWHGAORA030806, GWHGAORA037905, GWHGAORA038068, GWHGAORA045554, GWHGAORA048882, GWHGAORA055339

Carbohydrate metabolism > fermentation (11):
GWHGAORA011674, GWHGAORA057923, GWHGAORA016579, GWHGAORA056666, GWHGAORA057926, GWHGAORA014848, GWHGAORA014849, GWHGAORA042352, GWHGAORA011673, GWHGAORA042353, GWHGAORA025140

Carbohydrate metabolism > plastidial glycolysis (34):
GWHGAORA019994 GWHGAORA019143 GWHGAORA052713 GWHGAORA044231 GWHGAORA016753 GWHGAORA047625 GWHGAORA008141 GWHGAORA045153 GWHGAORA036483 GWHGAORA033320 GWHGAORA009561 GWHGAORA064857 GWHGAORA052500 GWHGAORA051463 GWHGAORA002039 GWHGAORA056466 GWHGAORA028398 GWHGAORA060768 GWHGAORA040069 GWHGAORA009526 GWHGAORA007420 GWHGAORA041642 GWHGAORA028423 GWHGAORA002081 GWHGAORA050574
GWHGAORA025300 GWHGAORA048380 GWHGAORA032188 GWHGAORA042745 GWHGAORA046869 GWHGAORA003423 GWHGAORA060752 GWHGAORA038417 GWHGAORA005325

Carbohydrate metabolism > nucleotide sugar biosynthesis (131):
- GWHGAORA002370
- GWHGAORA004112
- GWHGAORA004619
- GWHGAORA004937
- GWHGAORA005013
- GWHGAORA005941
- GWHGAORA006332
- GWHGAORA007484
- GWHGAORA007655
- GWHGAORA007702
- GWHGAORA008502
- GWHGAORA009731
- GWHGAORA009732
- GWHGAORA009734
- GWHGAORA009738
- GWHGAORA009739
- GWHGAORA009929
- GWHGAORA009945
- GWHGAORA009962
- GWHGAORA010272
- GWHGAORA010275
- GWHGAORA010300
- GWHGAORA010410
- GWHGAORA010687
- GWHGAORA010906
- GWHGAORA012074
- GWHGAORA012420
- GWHGAORA012719
- GWHGAORA015281
- GWHGAORA015980
- GWHGAORA017053
- GWHGAORA017466
- GWHGAORA018797
- GWHGAORA018811
- GWHGAORA018815
- GWHGAORA018921
- GWHGAORA019373
- GWHGAORA019694
- GWHGAORA020963
- GWHGAORA021403
- GWHGAORA021432
- GWHGAORA021476
- GWHGAORA021521
- GWHGAORA023556
- GWHGAORA024802
- GWHGAORA025032
- GWHGAORA025034
- GWHGAORA025577
- GWHGAORA025961
- GWHGAORA025991
- GWHGAORA026678
- GWHGAORA026699
- GWHGAORA026947
- GWHGAORA027066
- GWHGAORA027119
- GWHGAORA027120
- GWHGAORA027122
- GWHGAORA027141
- GWHGAORA027264
- GWHGAORA028910
- GWHGAORA028919
- GWHGAORA028928
- GWHGAORA028938
- GWHGAORA029266
- GWHGAORA029268
- GWHGAORA030006
- GWHGAORA030968
- GWHGAORA032826
- GWHGAORA034137
- GWHGAORA035694
- GWHGAORA036118
- GWHGAORA036142
- GWHGAORA036347
- GWHGAORA037035
- GWHGAORA039080
- GWHGAORA039594
- GWHGAORA039604
- GWHGAORA039873
- GWHGAORA040197
- GWHGAORA040521
- GWHGAORA040753
- GWHGAORA040789
- GWHGAORA045378
- GWHGAORA045435
- GWHGAORA046386
- GWHGAORA046660
- GWHGAORA048087
- GWHGAORA048176
- GWHGAORA048332
- GWHGAORA049503
- GWHGAORA049937
- GWHGAORA050069
- GWHGAORA050867
- GWHGAORA051796
- GWHGAORA051800
- GWHGAORA051809
- GWHGAORA051812
- GWHGAORA051819
- GWHGAORA053307
- GWHGAORA053720
- GWHGAORA053758
- GWHGAORA054141
- GWHGAORA055008
- GWHGAORA055030
- GWHGAORA055307
- GWHGAORA055416
- GWHGAORA055506
- GWHGAORA055507
- GWHGAORA055530
- GWHGAORA055531
- GWHGAORA055687
- GWHGAORA056776
- GWHGAORA057201
- GWHGAORA057202
- GWHGAORA057599
- GWHGAORA058306
- GWHGAORA058969
- GWHGAORA060231
- GWHGAORA060489
- GWHGAORA061081
- GWHGAORA062558
- GWHGAORA062618
- GWHGAORA063007
- GWHGAORA063052
- GWHGAORA063083
- GWHGAORA063128
- GWHGAORA063466
- GWHGAORA064055
- GWHGAORA064214
- GWHGAORA064717
- GWHGAORA065058

Carbohydrate metabolism > starch metabolism (124):
GWHGAORA000737, GWHGAORA000738, GWHGAORA000740, GWHGAORA000875, GWHGAORA001874, GWHGAORA001877, GWHGAORA002353, GWHGAORA002430, GWHGAORA002865, GWHGAORA003682, GWHGAORA003902, GWHGAORA003999, GWHGAORA004230, GWHGAORA004260, GWHGAORA005879, GWHGAORA006017, GWHGAORA006257, GWHGAORA006744, GWHGAORA007825, GWHGAORA007847, GWHGAORA007911, GWHGAORA008557, GWHGAORA008755, GWHGAORA008915, GWHGAORA009091,
GWHGAORA011996, GWHGAORA012821, GWHGAORA015060, GWHGAORA015238, GWHGAORA015625, GWHGAORA016351, GWHGAORA016723, GWHGAORA017264, GWHGAORA018091, GWHGAORA018210, GWHGAORA019203, GWHGAORA019235, GWHGAORA019537, GWHGAORA019695, GWHGAORA020755, GWHGAORA021359, GWHGAORA021554, GWHGAORA023111, GWHGAORA023150, GWHGAORA023179, GWHGAORA023862, GWHGAORA024083, GWHGAORA024148, GWHGAORA025254, GWHGAORA025350,
GWHGAORA025390, GWHGAORA025684, GWHGAORA025916, GWHGAORA026127, GWHGAORA026180, GWHGAORA026314, GWHGAORA028353, GWHGAORA028766, GWHGAORA029238, GWHGAORA029793, GWHGAORA030903, GWHGAORA031871, GWHGAORA032313, GWHGAORA033873, GWHGAORA036056, GWHGAORA036671, GWHGAORA036675, GWHGAORA036943, GWHGAORA037841, GWHGAORA038644, GWHGAORA038944, GWHGAORA038966, GWHGAORA041089, GWHGAORA041476, GWHGAORA044057,
GWHGAORA044300, GWHGAORA044608, GWHGAORA045470, GWHGAORA047369, GWHGAORA047536, GWHGAORA047857, GWHGAORA047858, GWHGAORA047904, GWHGAORA047938, GWHGAORA049043, GWHGAORA049643, GWHGAORA049869, GWHGAORA050866, GWHGAORA051042, GWHGAORA051396, GWHGAORA052342, GWHGAORA052758, GWHGAORA053523, GWHGAORA054075, GWHGAORA054310, GWHGAORA054361, GWHGAORA054576, GWHGAORA056504, GWHGAORA057225, GWHGAORA057226,
GWHGAORA057227, GWHGAORA057332, GWHGAORA057800, GWHGAORA057810, GWHGAORA058099, GWHGAORA058230, GWHGAORA058264, GWHGAORA058595, GWHGAORA059295, GWHGAORA059496, GWHGAORA059589, GWHGAORA060718, GWHGAORA060846, GWHGAORA060913, GWHGAORA061200, GWHGAORA061539, GWHGAORA061567, GWHGAORA062953, GWHGAORA062977, GWHGAORA063163, GWHGAORA063186, GWHGAORA063659, GWHGAORA063686, GWHGAORA063867

Carbohydrate metabolism > trehalose metabolism (31):
GWHGAORA049624, GWHGAORA049623, GWHGAORA052856, GWHGAORA048747, GWHGAORA008475, GWHGAORA003596, GWHGAORA053055, GWHGAORA028268, GWHGAORA008454, GWHGAORA049622, GWHGAORA052863, GWHGAORA006280, GWHGAORA008278, GWHGAORA060121, GWHGAORA038561, GWHGAORA024720, GWHGAORA027733, GWHGAORA028087, GWHGAORA063803, GWHGAORA006281, GWHGAORA007114, GWHGAORA056202, GWHGAORA006279, GWHGAORA016758, GWHGAORA060774,
GWHGAORA056459, GWHGAORA002290, GWHGAORA025308, GWHGAORA006282, GWHGAORA049621, GWHGAORA049617

Carbohydrate metabolism > oligosaccharide metabolism (20):
- GWHGAORA000005
- GWHGAORA000072
- GWHGAORA005806
- GWHGAORA009253
- GWHGAORA011830
- GWHGAORA012854
- GWHGAORA012855
- GWHGAORA020177
- GWHGAORA027333
- GWHGAORA027335
- GWHGAORA036832
- GWHGAORA041171
- GWHGAORA047079
- GWHGAORA050008
- GWHGAORA053423
- GWHGAORA053424
- GWHGAORA055734
- GWHGAORA055735
- GWHGAORA055771
- GWHGAORA064750

Carbohydrate metabolism > sorbitol metabolism (7):
GWHGAORA037215, GWHGAORA015072, GWHGAORA015102, GWHGAORA058110, GWHGAORA012282, GWHGAORA012290, GWHGAORA015071

Carbohydrate metabolism > mannose metabolism (22):
GWHGAORA047293, GWHGAORA028391, GWHGAORA008838, GWHGAORA015102, GWHGAORA033392, GWHGAORA047435, GWHGAORA017689, GWHGAORA043428, GWHGAORA015072, GWHGAORA017682, GWHGAORA041507, GWHGAORA058110, GWHGAORA028417, GWHGAORA017683, GWHGAORA054351, GWHGAORA015071, GWHGAORA053934, GWHGAORA008999, GWHGAORA052725, GWHGAORA001529, GWHGAORA063897, GWHGAORA001089

Carbohydrate metabolism > galactose metabolism (4):
GWHGAORA020381, GWHGAORA020399, GWHGAORA020431, GWHGAORA020460

Carbohydrate metabolism > ribose metabolism (3):
- GWHGAORA032149
- GWHGAORA044240
- GWHGAORA044190

Carbohydrate metabolism > oxidative pentose phosphate pathway (50):
- GWHGAORA003199
- GWHGAORA037234
- GWHGAORA030355
- GWHGAORA007639
- GWHGAORA027917
- GWHGAORA012270
- GWHGAORA030928
- GWHGAORA031207
- GWHGAORA023506
- GWHGAORA007468
- GWHGAORA010224
- GWHGAORA012260
- GWHGAORA053917
- GWHGAORA045235
- GWHGAORA056329
- GWHGAORA046047
- GWHGAORA006338
- GWHGAORA048709
- GWHGAORA055730
- GWHGAORA046831
- GWHGAORA053782
- GWHGAORA046126
- GWHGAORA056344
- GWHGAORA062111
- GWHGAORA048190
- GWHGAORA063972
- GWHGAORA049484
- GWHGAORA030958
- GWHGAORA022513
- GWHGAORA027339
- GWHGAORA034780
- GWHGAORA065312
- GWHGAORA014504
- GWHGAORA022493
- GWHGAORA034795
- GWHGAORA049497
- GWHGAORA046175
- GWHGAORA017489
- GWHGAORA007076
- GWHGAORA048342
- GWHGAORA007047
- GWHGAORA045448
- GWHGAORA017502
- GWHGAORA007523
- GWHGAORA010032
- GWHGAORA064051
- GWHGAORA017665
- GWHGAORA027937
- GWHGAORA030281
- GWHGAORA027904
